Thymidylate biosynthesis in Caproicibacter fermentans 7D4C2

Genome GCF_014303955.1 (Clostridia); 5 of 7 orthologous groups present.

- NrdD, Anaerobic ribonucleoside-triphosphate reductase (COG1328; EC 1.1.98.6): HCR03_RS13280 (WP_187034647.1, 776 aa), HCR03_RS17235 (WP_187035610.1, 698 aa)
- Dcd, dCTP deaminase (COG0717; EC 3.5.4.13): HCR03_RS17225 (WP_066645247.1, 175 aa)
- Dut, dUTP pyrophosphatase (dUTPase) (COG0756; EC 3.6.1.23): HCR03_RS11460 (WP_187034293.1, 147 aa)
- ThyX, Thymidylate synthase, FAD-dependent (COG1351; EC 2.1.1.148): HCR03_RS03935 (WP_156990737.1, 257 aa)
- Tmk, Thymidylate kinase (COG0125; EC 2.7.4.9): HCR03_RS03930 (WP_066644698.1, 225 aa)
Not found in this genome: Dut2 (COG4508), ThyA (COG0207)
